Glycerophospholipid metabolism in Lactobacillus reuteri ATCC 53608 (part 2 of 2)
Subsystem of AGORA2 Lactobacillus reuteri ATCC 53608, a genome-scale metabolic model of Lactobacillus reuteri ATCC 53608, version 2.01. It holds 174 reactions and 54 genes.
Reactions are grouped by the subsystem they have in other AGORA2 strains.

90. isotetradecanoyl-Phosphatidylglycerophosphate phosphohydrolase (PGPPI14), EC 3.1.3.27
   H2O + Phosphatidylglycerophosphate (12-methyltridecanoyl, iso-C14) -> Phosphatidylglycerol (12-methyltridecanoyl, iso-C14) + phosphate  (cytoplasm)
   Genes: WP_011953352.1 or LRATCC53608_RS09065

91. isopentadecanoyl-glycerol-3-phosphate O-acyltransferase (G3PATI15), EC 2.3.1.15
   Glycerol 3-phosphate + H+ + fa3coa,Iso-C15:0 CoA Isopentadecanoyl-CoA -> 1-isopentadecanoyl-sn-glycerol 3-phosphate (13-methyl-tetradecanoyl, iso-C15) + CoA  (cytoplasm)
   Genes: LRATCC53608_RS05695 and LRATCC53608_RS04205

92. isopentadecanoyl-1-acylglycerol-3-phosphate O-acyltransferase (ACOAAGPATI15), EC 2.3.1.51
   1-isopentadecanoyl-sn-glycerol 3-phosphate (13-methyl-tetradecanoyl, iso-C15) + fa3coa,Iso-C15:0 CoA Isopentadecanoyl-CoA -> CoA + H+ + 1,2-diisopentadecanoyl-sn-glycerol 3-phosphate (13-methyl-tetradecanoyl, iso-C15)  (cytoplasm)
   Genes: LRATCC53608_RS06180 or WP_003674332.1

93. isopentadecanoyl-phosphatidate cytidylyltransferase (DASYNI15), EC 2.7.7.41
   CTP + H+ + 1,2-diisopentadecanoyl-sn-glycerol 3-phosphate (13-methyl-tetradecanoyl, iso-C15) -> CDP-1,2-diisopentadecanoylglycerol (13-methyl-tetradecanoyl, iso-C15) + Diphosphate  (cytoplasm)
   Genes: LRATCC53608_RS06135 or WP_003674328.1

94. isopentadecanoyl-CDPdiacylglycerolsn-glycerol-3-phosphate 3-phosphatidyltransferase (PGSAI15), EC 2.7.8.5
   CDP-1,2-diisopentadecanoylglycerol (13-methyl-tetradecanoyl, iso-C15) + Glycerol 3-phosphate -> CMP + H+ + Phosphatidylglycerophosphate (13-methyltetradecanoyl, iso-C15)  (cytoplasm)
   Genes: WP_072575029.1 or LRATCC53608_RS07090 or WP_003666663.1

95. isopentadecanoyl-Phosphatidylglycerophosphate phosphohydrolase (PGPPI15), EC 3.1.3.27
   H2O + Phosphatidylglycerophosphate (13-methyltetradecanoyl, iso-C15) -> Phosphatidylglycerol (13-methyltetradecanoyl, iso-C15) + phosphate  (cytoplasm)
   Genes: WP_011953352.1 or LRATCC53608_RS09065

96. isohexadecanoyl-glycerol-3-phosphate O-acyltransferase (G3PATI16), EC 2.3.1.15
   Glycerol 3-phosphate + H+ + fa6coa,Iso-C16:0 CoA Isohexadecanoyl-CoA -> 1-isohexadecanoyl-sn-glycerol 3-phosphate (14-methyl-pentadecanoyl, iso-C16) + CoA  (cytoplasm)
   Genes: LRATCC53608_RS04205 and LRATCC53608_RS05695

97. isohexadecanoyl-1-acylglycerol-3-phosphate O-acyltransferase (ACOAAGPATI16), EC 2.3.1.51
   1-isohexadecanoyl-sn-glycerol 3-phosphate (14-methyl-pentadecanoyl, iso-C16) + fa6coa,Iso-C16:0 CoA Isohexadecanoyl-CoA -> CoA + H+ + 1,2-diisohexadecanoyl-sn-glycerol 3-phosphate (14-methyl-pentadecanoyl, iso-C16)  (cytoplasm)
   Genes: LRATCC53608_RS06180 or WP_003674332.1

98. isohexadecanoyl-phosphatidate cytidylyltransferase (DASYNI16), EC 2.7.7.41
   CTP + H+ + 1,2-diisohexadecanoyl-sn-glycerol 3-phosphate (14-methyl-pentadecanoyl, iso-C16) -> CDP-1,2-diisohexadecanoylglycerol (14-methyl-pentadecanoyl, iso-C16) + Diphosphate  (cytoplasm)
   Genes: WP_003674328.1 or LRATCC53608_RS06135

99. isohexadecanoyl-CDPdiacylglycerolsn-glycerol-3-phosphate 3-phosphatidyltransferase (PGSAI16), EC 2.7.8.5
   CDP-1,2-diisohexadecanoylglycerol (14-methyl-pentadecanoyl, iso-C16) + Glycerol 3-phosphate -> CMP + H+ + Phosphatidylglycerophosphate (14-methylpentadecanoyl, iso-C16)  (cytoplasm)
   Genes: WP_072575029.1 or LRATCC53608_RS07090 or WP_003666663.1

100. isohexadecanoyl-Phosphatidylglycerophosphate phosphohydrolase (PGPPI16), EC 3.1.3.27
   H2O + Phosphatidylglycerophosphate (14-methylpentadecanoyl, iso-C16) -> Phosphatidylglycerol (14-methylpentadecanoyl, iso-C16) + phosphate  (cytoplasm)
   Genes: WP_011953352.1 or LRATCC53608_RS09065

101. isoheptadecanoyl-glycerol-3-phosphate O-acyltransferase (G3PATI17), EC 2.3.1.15
   Glycerol 3-phosphate + fa11coa, Iso-C17:0 CoA Isoheptadecanoyl-CoA -> 1-isoheptadecanoyl-sn-glycerol 3-phosphate (15-methyl-hexadecanoyl, iso-C17) + CoA  (cytoplasm)
   Genes: LRATCC53608_RS04205 and LRATCC53608_RS05695

102. isoheptadecanoyl-1-acylglycerol-3-phosphate O-acyltransferase (ACOAAGPATI17), EC 2.3.1.51
   1-isoheptadecanoyl-sn-glycerol 3-phosphate (15-methyl-hexadecanoyl, iso-C17) + fa11coa, Iso-C17:0 CoA Isoheptadecanoyl-CoA -> CoA + 1,2-diisoheptadecanoyl-sn-glycerol 3-phosphate (15-methyl-hexadecanoyl, iso-C17)  (cytoplasm)
   Genes: LRATCC53608_RS06180 or WP_003674332.1

103. isoheptadecanoyl-phosphatidate cytidylyltransferase (DASYNI17), EC 2.7.7.41
   CTP + H+ + 1,2-diisoheptadecanoyl-sn-glycerol 3-phosphate (15-methyl-hexadecanoyl, iso-C17) -> CDP-1,2-diisoheptadecanoylglycerol (15-methyl-hexadecanoyl, iso-C17) + Diphosphate  (cytoplasm)
   Genes: LRATCC53608_RS06135 or WP_003674328.1

104. isoheptadecanoyl-CDPdiacylglycerolsn-glycerol-3-phosphate 3-phosphatidyltransferase (PGSAI17), EC 2.7.8.5
   CDP-1,2-diisoheptadecanoylglycerol (15-methyl-hexadecanoyl, iso-C17) + Glycerol 3-phosphate -> CMP + H+ + Phosphatidylglycerophosphate (15-methyl-hexadecanoyl, iso-C17)  (cytoplasm)
   Genes: WP_003666663.1 or WP_072575029.1 or LRATCC53608_RS07090

105. isoheptadecanoyl-Phosphatidylglycerophosphate phosphohydrolase (PGPPI17), EC 3.1.3.27
   H2O + Phosphatidylglycerophosphate (15-methyl-hexadecanoyl, iso-C17) -> Phosphatidylglycerol (15-methyl-hexadecanoyl, iso-C17) + phosphate  (cytoplasm)
   Genes: WP_011953352.1 or LRATCC53608_RS09065

106. isoheptadecanoyl-CDPdiacylglycerol-serine O-phosphatidyltransferase (PSSAI17), EC 2.7.8.8
   CDP-1,2-diisoheptadecanoylglycerol (15-methyl-hexadecanoyl, iso-C17) + L-serine -> CMP + H+ + Phosphatidylserine (15-methyl-hexadecanoyl, iso-C17)  (cytoplasm)

107. isoheptadecanoyl-phosphatidylserine decarboxylase (PSDI17), EC 4.1.1.65
   H+ + Phosphatidylserine (15-methyl-hexadecanoyl, iso-C17) -> CO2 + Phosphatidylethanolamine (15-methyl-hexadecanoyl, iso-C17)  (cytoplasm)

108. glycerol-3-phosphate cytidylyltransferase (G3PCT), EC 2.7.7.39
   CTP + Glycerol 3-phosphate + H+ -> CDPglycerol + Diphosphate  (cytoplasm)

109. Glycerol-3-Phosphate Dehydrogenase (NAD) (G3PD1), EC 1.1.1.94
   Glycerol 3-phosphate + NAD+ <-> Dihydroxyacetone phosphate + H+ + NADH  (cytoplasm)
   Genes: LRATCC53608_RS07920 or LRATCC53608_RS07920

110. Alkaline Phosphatase (ALKP), EC 3.1.3.1
   Dihydroxyacetone phosphate + H2O -> glycerone + phosphate  (cytoplasm)
   Genes: LRATCC53608_RS01230 or WP_003675322.1 or WP_003674600.1

111. glycerol-3-phosphate dehydrogenase (NADP) (G3PD2), EC 1.1.1.94
   Glycerol 3-phosphate + NADP+ -> Dihydroxyacetone phosphate + H+ + NADPH  (cytoplasm)
   Genes: LRATCC53608_RS07920 or LRATCC53608_RS07920

112. Glycerophosphodiester glycerophosphohydrolase (GPDGPH)
   Glycerophosphodiester + H2O <-> Glycerol 3-phosphate + H+ + alcohol  (cytoplasm)
   Genes: WP_003675480.1

113. N-Acyl-L-amino-acid amidohydrolase (ALAAH)
   N-Acyl-L-amino acid + H2O <-> R total + H+ + L-2-Amino acid  (cytoplasm)
   Genes: WP_003674542.1

114. apolipoprotein N acyl transferase (APAT), EC 2.3.1.-
   Acetyl-CoA + H2O + 2,3,4,5-Tetrahydrodipicolinate <-> N Acetyl L 2 amino 6 oxopimelate + CoA  (cytoplasm)
   Genes: 927703.3.1205.peg or 927703.3.220.peg or 927703.3.329.peg

115. CTP:D-fructose-6-phosphate 1-phosphotransferase (CTPF6PT)
   CTP + D-Fructose 6-phosphate <-> CDP + D-Fructose 1,6-bisphosphate + H+  (cytoplasm)
   Genes: LRATCC53608_RS10120 or LRATCC53608_RS02510 or LRATCC53608_RS03545

116. diacylglycerol kinase (n-C12:0) (DAGK120), EC 2.7.1.107
   1,2-Diacyl-sn-glycerol (didodecanoyl, n-C12:0) + ATP -> ADP + H+ + 1,2-didodecanoyl-sn-glycerol 3-phosphate  (cytoplasm)
   Genes: LRATCC53608_RS05910 or WP_003668753.1 or WP_003674381.1

117. diacylglycerol kinase (n-C14:0) (DAGK140), EC 2.7.1.107
   1,2-Diacyl-sn-glycerol (ditetradecanoyl, n-C14:0) + ATP -> ADP + H+ + 1,2-ditetradecanoyl-sn-glycerol 3-phosphate  (cytoplasm)
   Genes: WP_003674381.1 or WP_003668753.1 or LRATCC53608_RS05910

118. diacylglycerol kinase (n-C14:1) (DAGK141), EC 2.7.1.107
   1,2-Diacyl-sn-glycerol (ditetradec-7-enoyl, n-C14:1) + ATP -> ADP + H+ + 1,2-ditetradec-7-enoyl-sn-glycerol 3-phosphate  (cytoplasm)
   Genes: LRATCC53608_RS05910 or WP_003668753.1 or WP_003674381.1

119. diacylglycerol kinase (n-C16:0) (DAGK160), EC 2.7.1.107
   1,2-Diacyl-sn-glycerol (dihexadecanoyl, n-C16:0) + ATP -> ADP + H+ + 1,2-dihexadecanoyl-sn-glycerol 3-phosphate  (cytoplasm)
   Genes: WP_003674381.1 or LRATCC53608_RS05910 or WP_003668753.1

120. diacylglycerol kinase (n-C16:1) (DAGK161), EC 2.7.1.107
   1,2-Diacyl-sn-glycerol (dihexadec-9-enoyl, n-C16:1) + ATP -> ADP + H+ + 1,2-dihexadec-9-enoyl-sn-glycerol 3-phosphate  (cytoplasm)
   Genes: WP_003674381.1 or WP_003668753.1 or LRATCC53608_RS05910

121. diacylglycerol kinase (n-C18:0) (DAGK180), EC 2.7.1.107
   1,2-Diacyl-sn-glycerol (dioctadecanoyl, n-C18:0) + ATP -> ADP + H+ + 1,2-dioctadecanoyl-sn-glycerol 3-phosphate  (cytoplasm)
   Genes: WP_003668753.1 or LRATCC53608_RS05910 or WP_003674381.1

122. diacylglycerol kinase (n-C18:1) (DAGK181), EC 2.7.1.107
   1,2-Diacyl-sn-glycerol (dioctadec-11-enoyl, n-C18:1) + ATP -> ADP + H+ + 1,2-dioctadec-11-enoyl-sn-glycerol 3-phosphate  (cytoplasm)
   Genes: WP_003668753.1 or LRATCC53608_RS05910 or WP_003674381.1

123. Ethanolamine-Phosphate Cytidylyltransferase (EPCTX), EC 2.7.7.14
   (2-Aminoethyl)phosphonate + CTP + H+ -> CMP-2-aminoethylphosphonate + Diphosphate  (cytoplasm)
   Genes: LRATCC53608_RS03825

124. Glycerol 1,2-cyclic phosphate 2-glycerophosphohydrolase (GCPGPH)
   Glycerol 1,2-cyclic phosphate + H2O <-> DL-Glyceryl 1-phosphate  (cytoplasm)
   Genes: WP_003675480.1

125. Glycerophosphodiester Phosphodiesterase (Glycerophosphocholine) (GPDDA1), EC 3.1.4.2, 3.1.4.46
   sn-Glycero-3-phosphocholine + H2O -> Choline + Glycerol 3-phosphate + H+  (cytoplasm)
   Genes: LRATCC53608_RS00360 or WP_003675480.1

126. Choline dehydrogenase (NADP) (CHOLDH)
   Choline + NADP+ <-> betaine aldehyde + H+ + NADPH  (cytoplasm)
   Genes: WP_003665087.1 or LRATCC53608_RS08200 or WP_080564810.1 or WP_003675082.1 or WP_003674943.1 or LRATCC53608_RS02545 or LRATCC53608_RS02320

127. Choline Kinase (CHOLK), EC 2.7.1.32
   ATP + Choline -> ADP + choline phosphate(1-) + H+  (cytoplasm)
   Genes: LRATCC53608_RS05330 or WP_003674127.1

128. anteisoheptadecanoyl-Diacylglycerol kinase (IAHDGK), EC 2.7.1.107
   1,2-Dianteisoheptadecanoyl-sn-glycerol + ATP -> ADP + H+ + 1,2-dianteisoheptadecanoyl-sn-glycerol 3-phosphate (14-methyl-hexadecanoyl, anteiso-C17)  (cytoplasm)
   Genes: WP_003668753.1 or LRATCC53608_RS05910 or WP_003674381.1

129. anteisopentadecanoyl-Diacylglycerol kinase (IAPDGK), EC 2.7.1.107
   1,2-Dianteisopentadecanoyl-sn-glycerol + ATP -> ADP + H+ + 1,2-dianteisopentadecanoyl-sn-glycerol 3-phosphate (12-methyl-tetradecanoyl, anteiso-C15)  (cytoplasm)
   Genes: WP_003674381.1 or WP_003668753.1 or LRATCC53608_RS05910

130. isoheptadecanoyl-Diacylglycerol kinase (IHDGK), EC 2.7.1.107
   1,2-Diisoheptadecanoyl-sn-glycerol + ATP -> ADP + H+ + 1,2-diisoheptadecanoyl-sn-glycerol 3-phosphate (15-methyl-hexadecanoyl, iso-C17)  (cytoplasm)
   Genes: WP_003668753.1 or LRATCC53608_RS05910 or WP_003674381.1

131. isohexadecanoyl-Diacylglycerol kinase (IHXDGK), EC 2.7.1.107
   1,2-Diisohexadecanoyl-sn-glycerol + ATP -> ADP + H+ + 1,2-diisohexadecanoyl-sn-glycerol 3-phosphate (14-methyl-pentadecanoyl, iso-C16)  (cytoplasm)
   Genes: LRATCC53608_RS05910 or WP_003668753.1 or WP_003674381.1

132. isopentadecanoyl-Diacylglycerol kinase (IPDGK), EC 2.7.1.107
   1,2-Diisopentadecanoyl-sn-glycerol + ATP -> ADP + H+ + 1,2-diisopentadecanoyl-sn-glycerol 3-phosphate (13-methyl-tetradecanoyl, iso-C15)  (cytoplasm)
   Genes: WP_003668753.1 or LRATCC53608_RS05910 or WP_003674381.1

133. isotetradecanoyl-Diacylglycerol kinase (ITDGK), EC 2.7.1.107
   1,2-Diisotetradecanoyl-sn-glycerol + ATP -> ADP + H+ + 1,2-diisotetradecanoyl-sn-glycerol 3-phosphate (12-methyl-tridecanoyl, iso-C14)  (cytoplasm)
   Genes: WP_003674381.1 or WP_003668753.1 or LRATCC53608_RS05910

134. Lysolecithin 2,3-acylmutase (LPCHOL23AM)
   2-Acyl-Sn-Glycero-3-Phosphocholine <-> lysophosphatidylcholine  (cytoplasm)
   Genes: LRATCC53608_RS07705 or LRATCC53608_RS07875 or WP_003676226.1

135. Lysophospholipase L1 (2-acylglycerophosphoethanolamine, n-C12:0) (LPLIPAL1E120), EC 3.1.1.5
   1-Acyl-sn-glycero-3-phosphoethanolamine (n-C12:0) + H2O -> laurate + sn-Glycero-3-phosphoethanolamine + H+  (cytoplasm)
   Genes: LRATCC53608_RS02905 or LRATCC53608_RS02900 or LRATCC53608_RS01730

136. Glycerophosphodiester phosphodiesterase (Glycerophosphoethanolamine) (GPDDA2), EC 3.1.4.46
   sn-Glycero-3-phosphoethanolamine + H2O -> Ethanolamine + Glycerol 3-phosphate + H+  (cytoplasm)
   Genes: LRATCC53608_RS00360 or WP_003675480.1

137. Lysophospholipase L1 (2-acylglycerophosphoethanolamine, n-C14:0) (LPLIPAL1E140), EC 3.1.1.5
   1-Acyl-sn-glycero-3-phosphoethanolamine (n-C14:0) + H2O -> sn-Glycero-3-phosphoethanolamine + H+ + tetradecanoate (n-C14:0)  (cytoplasm)
   Genes: LRATCC53608_RS02905 or LRATCC53608_RS02900 or LRATCC53608_RS01730

138. Lysophospholipase L1 (2-acylglycerophosphoethanolamine, n-C14:1) (LPLIPAL1E141), EC 3.1.1.5
   1-Acyl-sn-glycero-3-phosphoethanolamine (n-C14:1) + H2O -> sn-Glycero-3-phosphoethanolamine + H+ + tetradecenoate (n-C14:1)  (cytoplasm)
   Genes: LRATCC53608_RS02905 or LRATCC53608_RS02900 or LRATCC53608_RS01730

139. Lysophospholipase L1 (2-acylglycerophosphoethanolamine, n-C16:0) (LPLIPAL1E160), EC 3.1.1.5
   1-Acyl-sn-glycero-3-phosphoethanolamine (n-C16:0) + H2O -> sn-Glycero-3-phosphoethanolamine + H+ + Hexadecanoate (n-C16:0)  (cytoplasm)
   Genes: LRATCC53608_RS02900 or LRATCC53608_RS02905 or LRATCC53608_RS01730

140. Lysophospholipase L1 (2-acylglycerophosphoethanolamine, n-C16:1) (LPLIPAL1E161), EC 3.1.1.5
   1-Acyl-sn-glycero-3-phosphoethanolamine (n-C16:1) + H2O -> sn-Glycero-3-phosphoethanolamine + H+ + Hexadecenoate (n-C16:1)  (cytoplasm)
   Genes: LRATCC53608_RS02905 or LRATCC53608_RS02900 or LRATCC53608_RS01730

141. Lysophospholipase L1 (2-acylglycerophosphoethanolamine, n-C18:0) (LPLIPAL1E180), EC 3.1.1.5
   1-Acyl-sn-glycero-3-phosphoethanolamine (n-C18:0) + H2O -> sn-Glycero-3-phosphoethanolamine + H+ + octadecanoate (n-C18:0)  (cytoplasm)
   Genes: LRATCC53608_RS02900 or LRATCC53608_RS02905 or LRATCC53608_RS01730

142. Lysophospholipase L1 (2-acylglycerophosphoethanolamine, n-C18:1) (LPLIPAL1E181), EC 3.1.1.5
   1-Acyl-sn-glycero-3-phosphoethanolamine (n-C18:1) + H2O -> sn-Glycero-3-phosphoethanolamine + H+ + octadecenoate (n-C18:1)  (cytoplasm)
   Genes: LRATCC53608_RS02905 or LRATCC53608_RS02900 or LRATCC53608_RS01730

143. Lysophospholipase L1 (2-acylglycerophosphoglycerol, n-C12:0) (LPLIPAL1G120), EC 3.1.1.5
   1-Acyl-sn-glycero-3-phosphoglycerol (n-C12:0) + H2O -> laurate + Glycerophosphoglycerol + H+  (cytoplasm)
   Genes: LRATCC53608_RS02900 or LRATCC53608_RS02905 or LRATCC53608_RS01730

144. Glycerophosphodiester phosphodiesterase (Glycerophosphoglycerol) (GPDDA4), EC 3.1.4.46
   Glycerophosphoglycerol + H2O -> Glycerol 3-phosphate + Glycerol + H+  (cytoplasm)
   Genes: LRATCC53608_RS00360

145. Lysophospholipase L1 (2-acylglycerophosphoglycerol, n-C14:0) (LPLIPAL1G140), EC 3.1.1.5
   1-Acyl-sn-glycero-3-phosphoglycerol (n-C14:0) + H2O -> Glycerophosphoglycerol + H+ + tetradecanoate (n-C14:0)  (cytoplasm)
   Genes: LRATCC53608_RS02900 or LRATCC53608_RS02905 or LRATCC53608_RS01730

146. Lysophospholipase L1 (2-acylglycerophosphoglycerol, n-C14:1) (LPLIPAL1G141), EC 3.1.1.5
   1-Acyl-sn-glycero-3-phosphoglycerol (n-C14:1) + H2O -> Glycerophosphoglycerol + H+ + tetradecenoate (n-C14:1)  (cytoplasm)
   Genes: LRATCC53608_RS02905 or LRATCC53608_RS02900 or LRATCC53608_RS01730

147. Lysophospholipase L1 (2-acylglycerophosphoglycerol, n-C16:0) (LPLIPAL1G160), EC 3.1.1.5
   1-Acyl-sn-glycero-3-phosphoglycerol (n-C16:0) + H2O -> Glycerophosphoglycerol + H+ + Hexadecanoate (n-C16:0)  (cytoplasm)
   Genes: LRATCC53608_RS02905 or LRATCC53608_RS02900 or LRATCC53608_RS01730

148. Lysophospholipase L1 (2-acylglycerophosphoglycerol, n-C16:1) (LPLIPAL1G161), EC 3.1.1.5
   1-Acyl-sn-glycero-3-phosphoglycerol (n-C16:1) + H2O -> Glycerophosphoglycerol + H+ + Hexadecenoate (n-C16:1)  (cytoplasm)
   Genes: LRATCC53608_RS02905 or LRATCC53608_RS02900 or LRATCC53608_RS01730

149. Lysophospholipase L1 (2-acylglycerophosphoglycerol, n-C18:0) (LPLIPAL1G180), EC 3.1.1.5
   1-Acyl-sn-glycero-3-phosphoglycerol (n-C18:0) + H2O -> Glycerophosphoglycerol + H+ + octadecanoate (n-C18:0)  (cytoplasm)
   Genes: LRATCC53608_RS02900 or LRATCC53608_RS02905 or LRATCC53608_RS01730

150. Lysophospholipase L1 (2-acylglycerophosphoglycerol, n-C18:1) (LPLIPAL1G181), EC 3.1.1.5
   1-Acyl-sn-glycero-3-phosphoglycerol (n-C18:1) + H2O -> Glycerophosphoglycerol + H+ + octadecenoate (n-C18:1)  (cytoplasm)
   Genes: LRATCC53608_RS02900 or LRATCC53608_RS02905 or LRATCC53608_RS01730

151. Lysophospholipase L2 (2-acylglycerophosphotidate, n-C12:0) (LPLIPAL2A120), EC 3.1.1.5
   2-dodecanoyl-sn-glycerol 3-phosphate + H2O -> laurate + Glycerol 3-phosphate + 2 H+  (cytoplasm)
   Genes: LRATCC53608_RS02900 or LRATCC53608_RS02905 or LRATCC53608_RS01730

152. Lysophospholipase L2 (2-acylglycerophosphotidate, n-C14:0) (LPLIPAL2A140), EC 3.1.1.5
   2-tetradecanoyl-sn-glycerol 3-phosphate + H2O -> Glycerol 3-phosphate + 2 H+ + tetradecanoate (n-C14:0)  (cytoplasm)
   Genes: LRATCC53608_RS02905 or LRATCC53608_RS02900 or LRATCC53608_RS01730

153. Lysophospholipase L2 (2-acylglycerophosphotidate, n-C14:1) (LPLIPAL2A141), EC 3.1.1.5
   2-tetradec-7-enoyl-sn-glycerol 3-phosphate + H2O -> Glycerol 3-phosphate + 2 H+ + tetradecenoate (n-C14:1)  (cytoplasm)
   Genes: LRATCC53608_RS02900 or LRATCC53608_RS02905 or LRATCC53608_RS01730

154. Lysophospholipase L2 (2-acylglycerophosphotidate, n-C16:0) (LPLIPAL2A160), EC 3.1.1.5
   2-hexadecanoyl-sn-glycerol 3-phosphate + H2O -> Glycerol 3-phosphate + 2 H+ + Hexadecanoate (n-C16:0)  (cytoplasm)
   Genes: LRATCC53608_RS02905 or LRATCC53608_RS02900 or LRATCC53608_RS01730

155. Lysophospholipase L2 (2-acylglycerophosphotidate, n-C16:1) (LPLIPAL2A161), EC 3.1.1.5
   2-hexadec-9-enoyl-sn-glycerol 3-phosphate + H2O -> Glycerol 3-phosphate + 2 H+ + Hexadecenoate (n-C16:1)  (cytoplasm)
   Genes: LRATCC53608_RS02900 or LRATCC53608_RS02905 or LRATCC53608_RS01730

156. Lysophospholipase L2 (2-acylglycerophosphotidate, n-C18:0) (LPLIPAL2A180), EC 3.1.1.5
   2-octadecanoyl-sn-glycerol 3-phosphate + H2O -> Glycerol 3-phosphate + 2 H+ + octadecanoate (n-C18:0)  (cytoplasm)
   Genes: LRATCC53608_RS02905 or LRATCC53608_RS02900 or LRATCC53608_RS01730

157. Lysophospholipase L2 (2-acylglycerophosphotidate, n-C18:1) (LPLIPAL2A181), EC 3.1.1.5
   2-octadec-11-enoyl-sn-glycerol 3-phosphate + H2O -> Glycerol 3-phosphate + 2 H+ + octadecenoate (n-C18:1)  (cytoplasm)
   Genes: LRATCC53608_RS02905 or LRATCC53608_RS02900 or LRATCC53608_RS01730

158. Lysophospholipase L2 (2-acylglycerophosphoethanolamine, n-C12:0) (LPLIPAL2E120), EC 3.1.1.5
   2-Acyl-sn-glycero-3-phosphoethanolamine (n-C12:0) + H2O -> laurate + sn-Glycero-3-phosphoethanolamine + H+  (cytoplasm)
   Genes: LRATCC53608_RS02900 or LRATCC53608_RS02905 or LRATCC53608_RS01730

159. Lysophospholipase L2 (2-acylglycerophosphoethanolamine, n-C14:0) (LPLIPAL2E140), EC 3.1.1.5
   2-Acyl-sn-glycero-3-phosphoethanolamine (n-C14:0) + H2O -> sn-Glycero-3-phosphoethanolamine + H+ + tetradecanoate (n-C14:0)  (cytoplasm)
   Genes: LRATCC53608_RS02905 or LRATCC53608_RS02900 or LRATCC53608_RS01730

160. Lysophospholipase L2 (2-acylglycerophosphoethanolamine, n-C14:1) (LPLIPAL2E141), EC 3.1.1.5
   2-Acyl-sn-glycero-3-phosphoethanolamine (n-C14:1) + H2O -> sn-Glycero-3-phosphoethanolamine + H+ + tetradecenoate (n-C14:1)  (cytoplasm)
   Genes: LRATCC53608_RS02900 or LRATCC53608_RS02905 or LRATCC53608_RS01730

161. Lysophospholipase L2 (2-acylglycerophosphoethanolamine, n-C16:0) (LPLIPAL2E160), EC 3.1.1.5
   2-Acyl-sn-glycero-3-phosphoethanolamine (n-C16:0) + H2O -> sn-Glycero-3-phosphoethanolamine + H+ + Hexadecanoate (n-C16:0)  (cytoplasm)
   Genes: LRATCC53608_RS02905 or LRATCC53608_RS02900 or LRATCC53608_RS01730

162. Lysophospholipase L2 (2-acylglycerophosphoethanolamine, n-C16:1) (LPLIPAL2E161), EC 3.1.1.5
   2-Acyl-sn-glycero-3-phosphoethanolamine (n-C16:1) + H2O -> sn-Glycero-3-phosphoethanolamine + H+ + Hexadecenoate (n-C16:1)  (cytoplasm)
   Genes: LRATCC53608_RS02900 or LRATCC53608_RS02905 or LRATCC53608_RS01730

163. Lysophospholipase L2 (2-acylglycerophosphoethanolamine, n-C18:0) (LPLIPAL2E180), EC 3.1.1.5
   2-Acyl-sn-glycero-3-phosphoethanolamine (n-C18:0) + H2O -> sn-Glycero-3-phosphoethanolamine + H+ + octadecanoate (n-C18:0)  (cytoplasm)
   Genes: LRATCC53608_RS02900 or LRATCC53608_RS02905 or LRATCC53608_RS01730

164. Lysophospholipase L2 (2-acylglycerophosphoethanolamine, n-C18:1) (LPLIPAL2E181), EC 3.1.1.5
   2-Acyl-sn-glycero-3-phosphoethanolamine (n-C18:1) + H2O -> sn-Glycero-3-phosphoethanolamine + H+ + octadecenoate (n-C18:1)  (cytoplasm)
   Genes: LRATCC53608_RS02900 or LRATCC53608_RS02905 or LRATCC53608_RS01730

165. Lysophospholipase L2 (2-acylglycerophosphoglycerol, n-C12:0) (LPLIPAL2G120), EC 3.1.1.5
   2-Acyl-sn-glycero-3-phosphoglycerol (n-C12:0) + H2O -> laurate + Glycerophosphoglycerol + H+  (cytoplasm)
   Genes: LRATCC53608_RS02900 or LRATCC53608_RS02905 or LRATCC53608_RS01730

166. Lysophospholipase L2 (2-acylglycerophosphoglycerol, n-C14:0) (LPLIPAL2G140), EC 3.1.1.5
   2-Acyl-sn-glycero-3-phosphoglycerol (n-C14:0) + H2O -> Glycerophosphoglycerol + H+ + tetradecanoate (n-C14:0)  (cytoplasm)
   Genes: LRATCC53608_RS02905 or LRATCC53608_RS02900 or LRATCC53608_RS01730

167. Lysophospholipase L2 (2-acylglycerophosphoglycerol, n-C14:1) (LPLIPAL2G141), EC 3.1.1.5
   2-Acyl-sn-glycero-3-phosphoglycerol (n-C14:1) + H2O -> Glycerophosphoglycerol + H+ + tetradecenoate (n-C14:1)  (cytoplasm)
   Genes: LRATCC53608_RS02900 or LRATCC53608_RS02905 or LRATCC53608_RS01730

168. Lysophospholipase L2 (2-acylglycerophosphoglycerol, n-C16:0) (LPLIPAL2G160), EC 3.1.1.5
   2-Acyl-sn-glycero-3-phosphoglycerol (n-C16:0) + H2O -> Glycerophosphoglycerol + H+ + Hexadecanoate (n-C16:0)  (cytoplasm)
   Genes: LRATCC53608_RS02900 or LRATCC53608_RS02905 or LRATCC53608_RS01730

169. Lysophospholipase L2 (2-acylglycerophosphoglycerol, n-C16:1) (LPLIPAL2G161), EC 3.1.1.5
   2-Acyl-sn-glycero-3-phosphoglycerol (n-C16:1) + H2O -> Glycerophosphoglycerol + H+ + Hexadecenoate (n-C16:1)  (cytoplasm)
   Genes: LRATCC53608_RS02900 or LRATCC53608_RS02905 or LRATCC53608_RS01730

170. Lysophospholipase L2 (2-acylglycerophosphoglycerol, n-C18:0) (LPLIPAL2G180), EC 3.1.1.5
   2-Acyl-sn-glycero-3-phosphoglycerol (n-C18:0) + H2O -> Glycerophosphoglycerol + H+ + octadecanoate (n-C18:0)  (cytoplasm)
   Genes: LRATCC53608_RS02905 or LRATCC53608_RS02900 or LRATCC53608_RS01730

171. Lysophospholipase L2 (2-acylglycerophosphoglycerol, n-C18:1) (LPLIPAL2G181), EC 3.1.1.5
   2-Acyl-sn-glycero-3-phosphoglycerol (n-C18:1) + H2O -> Glycerophosphoglycerol + H+ + octadecenoate (n-C18:1)  (cytoplasm)
   Genes: LRATCC53608_RS02900 or LRATCC53608_RS02905 or LRATCC53608_RS01730

172. Phosphoethanolamine Cytidyltransferase (PETHCT), EC 2.7.7.14
   CTP + O-phosphonatoethanaminium(1-) + H+ -> CDP-ethanolamine(1-) + Diphosphate  (cytoplasm)
   Genes: LRATCC53608_RS03825

173. Alkyl Acylglycerol Phosphoethanolamine Transferase (AGLPET)
   1-alkyl 2-acylglycerol + CDP-ethanolamine(1-) + H+ -> 1-alkyl 2-acylglycerol 3-phosphoethanolamine + CMP + H2O  (cytoplasm)
   Genes: LRATCC53608_RS06605 or WP_003674433.1

174. S-Adenosyl-L-Methionine:Ethanolamine-Phosphate N-Methyltransferase (r0480), EC 2.1.1.103
   S-Adenosyl-L-methionine + O-phosphonatoethanaminium(1-) <-> N-methylethanolaminium phosphate(1-) + S-Adenosyl-L-homocysteine + H+  (cytoplasm)
   Genes: WP_003675134.1